Organism: Macaca mulatta

Receptors in cell-cell communication lists:
1. ITGA2: listed by ConnectomeDB2025; inferred from the human pair; PMID 11359774
2. LRP1: listed by ConnectomeDB2025; inferred from the human pair; PMID 32694578, 32702237

Ligand: MMP1